Organism: Corynebacterium otitidis ATCC 51513. Proteins placed by automatic annotation (unreviewed entries).

Sub-pathway: FMN from riboflavin (ATP route)
Step 1 of 1: riboflavin kinase (EC 2.7.1.26); FAD synthase (EC 2.7.7.2). Genes: HMPREF9719_00095 (K0YU11)
  riboflavin + ATP = FMN + ADP + H(+) [RHEA:14357]
  FMN + ATP + H(+) = FAD + diphosphate [RHEA:17237]

Pathway: FMN biosynthesis (cofactor biosynthesis) in Corynebacterium otitidis ATCC 51513.
